Putrescine biosynthesis via L-ornithine pathway in Triticum aestivum

Class: Amine and polyamine biosynthesis. Proteins placed by automatic annotation (unreviewed entries).

Sub-pathway: putrescine from L-ornithine
Step 1 of 1: ornithine decarboxylase (EC 4.1.1.17). Genes: E7CVI9, LOC100682469 (A0A3B6KKA0), LOC123107430 (A0A3B6KMF0), TraesCS5B02G304100 (A0A3B6LNZ7), LOC123125177 (A0A3B6LQE5), LOC123116723 (A0A3B6LRF6), TraesCS5D02G310200 (A0A3B6MV84), LOC123125306 (A0A3B6MVR2), LOC123154015 (A0A3B6REY1), LOC123161711 (A0A3B6SAB0), LOC123167963 (A0A3B6TLC4), LOC123169530 (A0A3B6TMJ3)
  L-ornithine + H(+) = putrescine + CO2 [RHEA:22964]
